Organism: Aspergillus steynii IBT 23096. Proteins placed by automatic annotation (unreviewed entries).

Sub-pathway: N-acetyl-alpha-D-glucosamine 1-phosphate from alpha-D-glucosamine 6-phosphate (route I)
Step 1 of 2: glucosamine-phosphate N-acetyltransferase (EC 2.3.1.4). Genes: P170DRAFT_408282 (A0A2I2G8K7)
  D-glucosamine 6-phosphate + acetyl-CoA = N-acetyl-D-glucosamine 6-phosphate + CoA + H(+) [RHEA:10292]
Step 2 of 2: phosphoacetylglucosamine mutase (EC 5.4.2.3). Genes: P170DRAFT_457333 (A0A2I2G1Z3)
  N-acetyl-alpha-D-glucosamine 1-phosphate = N-acetyl-D-glucosamine 6-phosphate [RHEA:23804]

Sub-pathway: alpha-D-glucosamine 6-phosphate from D-fructose 6-phosphate
Step 1 of 1: glutamine--fructose-6-phosphate transaminase (isomerizing) (EC 2.6.1.16). Genes: P170DRAFT_438711 (A0A2I2G291)
  D-fructose 6-phosphate + L-glutamine = D-glucosamine 6-phosphate + L-glutamate [RHEA:13237]

Pathway: UDP-N-acetyl-alpha-D-glucosamine biosynthesis (nucleotide-sugar biosynthesis) in Aspergillus steynii IBT 23096.
